Selenocysteinyl-tRNA(Sec) biosynthesis in Actinoplanes awajinensis subsp. mycoplanecinus

Class: Aminoacyl-tRNA biosynthesis. Proteins placed by automatic annotation (unreviewed entries).

Sub-pathway: L-seryl-tRNA(Sec) from L-serine and tRNA(Sec)
Step 1 of 1: serine--tRNA ligase (EC 6.1.1.11). Genes: serS (ADL15_15220, A0A0X3UPN6)
  tRNA(Ser) + L-serine + ATP = L-seryl-tRNA(Ser) + AMP + diphosphate + H(+) [RHEA:12292]
  tRNA(Sec) + L-serine + ATP = L-seryl-tRNA(Sec) + AMP + diphosphate + H(+) [RHEA:42580]
